MapMan bin: RNA biosynthesis > transcriptional regulation > NIN-like  transcription factor superfamily > transcription factor (NLP)
Species: Miscanthus sinensis
Database: MapMan bin assignment (PLAZA 5.0)
Identifier: 15.5.6.2
Parent bin: RNA biosynthesis > transcriptional regulation > NIN-like  transcription factor superfamily

Genes assigned to this bin (10):
Misin05G007500 Misin12G135000 Misin08G033100 Misin01G495500 Misin11G127800 Misin07G032700 Misin02G503800 Misin03G259300 Misin04G270000 Misin05G001400
